Zymoseptoria_brevis_gca_000966595.ASM96659v1-M-810.5470989025437 (icakin/zt-temperature-prothioconazole): Transport
Organism: Zymoseptoria brevis
212 reactions and 5 genes.
The model file names no subsystems; reactions are grouped by the subsystem or pathway that their identifiers have in BiGG, VMH, KEGG or MetaCyc, so a group may be only a fragment of its pathway.

1. sn-glycerol 3-phosphate:ubiquinone oxidoreductase (1.1.5.3)
   sn-glycerol 3-phosphate(2-) [cytosol] + ubiquinone-6 [mitochondrion] => glycerone phosphate [cytosol] + ubiquinol-6 [mitochondrion]
   Genes: KJX93042

2. glycerone phosphate(2-) transport
   glycerone phosphate [cytosol] <=> glycerone phosphate [peroxisome]

3. NADH:ubiquinone oxidoreductase (1.6.5.2|1.6.5.9|1.6.5.11 )
   ubiquinone-6 [mitochondrion] + NADH(2-) [cytosol] + H+ [cytosol] => NAD(1-) [cytosol] + ubiquinol-6 [mitochondrion]
   Genes: KJX98739

4. deoxyhypusine synthase, cytosolic/mitochondrial, EC 2.5.1.46
   spermidine(3+) [cytosol] + water [cytosol] + ubiquinone-6 [mitochondrion] => 4-ammoniobutanal [cytosol] + trimethylenediaminium(2+) [cytosol] + ubiquinol-6 [mitochondrion]
   Genes: KJY00622

5. 4-ammoniobutanal transport
   4-ammoniobutanal [cytosol] <=> 4-ammoniobutanal [mitochondrion]

6. ATP maintenance (3.6.1.5|3.6.3.6), EC 3.6.3.17
   ATP(4-) [cytosol] + water [cytosol] => ADP(3-) [cytosol] + H+ [extracellular] + hydrogenphosphate [cytosol]
   Genes: KJX94642

7. artificial
   0.026 cardiolipin 1 g (monounsaturated) [mitochondrion] + 0.0145 phosphatidate 1 g (monounsaturated) [cytosol] + 0.3946 Phosphocholine 1 g (monounsaturated) [cytosol] + 0.3372 phosphatidylethanolamine 1 g (monounsaturated) [cytosol] + 0.0425 phosphoserine 1 g (monounsaturated) [cytosol] + 0.1853 1-phosphatidyl-1D-myo-inositol 1 gram (monounsaturated) [cytosol] => phospholipid 1 g [cytosol]

8. ash 1 g export
   ash 1 g [extracellular] => ash 1 g [cytosol]

9. butanoate transport
   butyrate [cytosol] <=> butyrate [peroxisome]

10. hexanoate transport
   hexanoate [cytosol] <=> hexanoate [peroxisome]

11. (3Z)-octenoate transport
   (3Z)-octenoate [cytosol] <=> (3Z)-octenoate [mitochondrion]

12. (3Z)-octenoate transport
   (3Z)-octenoate [cytosol] <=> (3Z)-octenoate [peroxisome]

13. L-carnitine/O-acetyl-L-carnitine transport
   O-acetyl-L-carnitine [peroxisome] + L-carnitine [cytosol] <=> O-acetyl-L-carnitine [cytosol] + L-carnitine [peroxisome]

14. hydrogencarbonate transport
   hydrogencarbonate [nucleus] <=> hydrogencarbonate [cytosol]

15. (R)-lactate transport
   (R)-lactate [cytosol] <=> (R)-lactate [peroxisome]

16. decanoate transport
   decanoate [cytosol] <=> decanoate [peroxisome]

17. dodecanoate transport
   dodecanoate [cytosol] <=> dodecanoate [peroxisome]

18. (9Z.12Z.15Z)-alpha-linolenoyl-CoA export
   (9Z,12Z,15Z)-alpha-linolenate [cytosol] <=> (9Z,12Z,15Z)-alpha-linolenate [extracellular]

19. hexacosanoyl-CoA transport
   hexacosanoyl-CoA [cytosol] <=> hexacosanoyl-CoA [endoplasmic reticulum]

20. stearoyl-CoA(4-) transport
   stearoyl-CoA(4-) [cytosol] <=> stearoyl-CoA(4-) [endoplasmic reticulum]

21. malonyl-CoA transport
   malonyl-CoA(5-) [cytosol] <=> malonyl-CoA(5-) [endoplasmic reticulum]

22. S-adenosyl-4-methylthio-2-oxobutanoate export
   S-adenosyl-4-methylthio-2-oxobutanoate [cytosol] <=> S-adenosyl-4-methylthio-2-oxobutanoate [extracellular]

23. 9xi-episterol transport
   9xi-episterol [lipid particle] <=> 9xi-episterol [cytosol]

24. 9xi-episteroll transport
   9xi-episterol [cytosol] <=> 9xi-episterol [endoplasmic reticulum]

25. ergosterol transport
   ergosterol [lipid particle] <=> ergosterol [cytosol]

26. ergosterol transport
   ergosterol [cytosol] <=> ergosterol [endoplasmic reticulum]

27. Lanosterol transport
   lanosterol [lipid particle] <=> lanosterol [cytosol]

28. lanosterol transport
   lanosterol [cytosol] <=> lanosterol [endoplasmic reticulum]

29. fecosterol transport
   fecosterol [lipid particle] <=> fecosterol [cytosol]

30. fecosterol transport
   fecosterol [cytosol] <=> fecosterol [endoplasmic reticulum]

31. zymosterol ester transport
   zymosterol ester [lipid particle] <=> zymosterol ester [cytosol]

32. zymosterol ester transport
   zymosterol ester [cytosol] <=> zymosterol ester [endoplasmic reticulum]

33. ergosterol ester transport
   ergosteryl ester [lipid particle] <=> ergosterol ester [cytosol]

34. ergosterol ester transport
   ergosterol ester [cytosol] <=> ergosteryl ester [endoplasmic reticulum]

35. episterol ester transport
   episterol ester [lipid particle] <=> episterol ester [cytosol]

36. episterol ester transport
   episterol ester [cytosol] <=> episterol ester [endoplasmic reticulum]

37. fecosterol ester transport
   fecosterol ester [lipid particle] <=> fecosterol ester [cytosol]

38. fecosterol ester transport
   fecosterol ester [cytosol] <=> fecosterol ester [endoplasmic reticulum]

39. lanosterol ester transport
   lanosteryl ester [lipid particle] <=> lanosterol ester [cytosol]

40. lanosterol ester transport
   lanosterol ester [cytosol] <=> lanosteryl ester [endoplasmic reticulum]

41. siroheme export
   siroheme(8-) [cytosol] <=> siroheme(8-) [extracellular]

42. ferricytochrome c transport
   ferricytochrome c [cytosol] <=> ferricytochrome c [mitochondrion]

43. heme O export
   heme O [cytosol] <=> heme O [extracellular]

44. ferrocytochrome c transport
   ferrocytochrome c [cytosol] <=> ferrocytochrome c [mitochondrion]

45. octanoate transport
   octanoate [cytosol] <=> octanoate [peroxisome]

46. dihydrofolate(2-) transport
   dihydrofolate(2-) [cytosol] <=> dihydrofolate(2-) [mitochondrion]

47. neurosporaxanthin export
   neurosporaxanthin [cytosol] <=> neurosporaxanthin [extracellular]

48. pseudouridine export
   pseudouridine [cytosol] <=> pseudouridine [extracellular]

49. 3-methyl-2-butenal export
   3-methyl-2-butenal [cytosol] <=> 3-methyl-2-butenal [extracellular]

50. guaiacol export
   guaiacol [cytosol] <=> guaiacol [extracellular]

51. glutathione transport
   oxidized glutathione [cytosol] + 2 reduced glutathione [mitochondrion] <=> oxidized glutathione [mitochondrion] + 2 reduced glutathione [cytosol]

52. Reduced glutathione export
   reduced glutathione [extracellular] <=> reduced glutathione [cytosol]

53. Reduced glutathione transport
   reduced glutathione [peroxisome] <=> reduced glutathione [cytosol]

54. fatty acid transport
   fatty acid [lipid particle] <=> fatty acid [cytosol]

55. Fatty acid transport
   fatty acid [cytosol] <=> fatty acid [mitochondrion]

56. acyl-CoA transport
   acyl-CoA [cytosol] <=> acyl-CoA [mitochondrion]

57. acyl-CoA transport
   acyl-CoA [cytosol] <=> acyl-CoA [endoplasmic reticulum]

58. ceramide C (C26) export
   ceramide D (C26) [cytosol] <=> ceramide D (C26) [extracellular]

59. acyl-CoA transport to peroxisome
   hexacosanoyl-CoA [cytosol] + ATP(4-) [cytosol] + 2 water [cytosol] => cerotate [peroxisome] + ADP(3-) [cytosol] + coenzyme A(4-) [peroxisome] + hydrogenphosphate [cytosol] + 2 H+ [cytosol]

60. coenzyme A(4-) transport
   coenzyme A(4-) [cytosol] <=> coenzyme A(4-) [peroxisome]

61. acyl-CoA transport to peroxisome
   (9Z,12Z,15Z)-alpha-linolenoyl-CoA [cytosol] + ATP(4-) [cytosol] + 2 water [cytosol] => (9Z,12Z,15Z)-alpha-linolenate [peroxisome] + ADP(3-) [cytosol] + coenzyme A(4-) [peroxisome] + hydrogenphosphate [cytosol] + H+ [cytosol]

62. acyl-CoA transport to peroxisome
   (9Z)-palmitoleoyl-CoA [cytosol] + ATP(4-) [cytosol] + 2 water [cytosol] => (9Z)-hexadecenoate [peroxisome] + ADP(3-) [cytosol] + coenzyme A(4-) [peroxisome] + hydrogenphosphate [cytosol] + 2 H+ [cytosol]

63. acyl-CoA transport to peroxisome
   ATP(4-) [cytosol] + stearoyl-CoA(4-) [cytosol] + 2 water [cytosol] => stearate [mitochondrion] + ADP(3-) [cytosol] + coenzyme A(4-) [mitochondrion] + hydrogenphosphate [cytosol] + 2 H+ [cytosol]

64. 10-formyltetrahydrofolate(2-) transport
   10-formyltetrahydrofolate(2-) [mitochondrion] <=> 10-formyltetrahydrofolate(2-) [cytosol]

65. meso-butane-2.3-diol export
   meso-butane-2,3-diol [cytosol] <=> meso-butane-2,3-diol [extracellular]

66. 2-dehydropantoate transport
   2-dehydropantoate [cytosol] <=> 2-dehydropantoate [mitochondrion]

67. (2-hydroxyphenyl)acetate export
   (2-hydroxyphenyl)acetate [cytosol] + H+ [cytosol] <=> (2-hydroxyphenyl)acetate [extracellular] + H+ [extracellular]

68. 2-Oxobutanoate export
   2-oxobutanoate [cytosol] <=> 2-oxobutanoate [extracellular]

69. 2-Oxobutanoate transport
   2-oxobutanoate [cytosol] <=> 2-oxobutanoate [mitochondrion]

70. 2-oxoadipate(2-) transport
   2-oxoadipate(2-) [mitochondrion] => 2-oxoadipate(2-) [cytosol]

71. 2-oxoglutarate(2-)/2-oxoadipate(2-) transport
   2-oxoadipate(2-) [mitochondrion] + 2-oxoglutarate [cytosol] <=> 2-oxoadipate(2-) [cytosol] + 2-oxoglutarate [mitochondrion]

72. 2-oxoglutarate(2-)/(S)-malate(2-) transport
   2-oxoglutarate [cytosol] + (S)-malate [mitochondrion] <=> 2-oxoglutarate [mitochondrion] + (S)-malate [cytosol]

73. (S)-malate(2-)/citrate(3-) transport
   citrate(3-) [cytosol] + (S)-malate [mitochondrion] <=> citrate(3-) [mitochondrion] + (S)-malate [cytosol]

74. 2-oxoglutarate(2-) transport
   2-oxoglutarate [cytosol] + citrate(3-) [mitochondrion] => 2-oxoglutarate [mitochondrion] + citrate(3-) [cytosol]

75. citrate/isocitric acid transport
   citrate(3-) [cytosol] + isocitric acid [mitochondrion] <=> citrate(3-) [mitochondrion] + isocitric acid [cytosol]

76. isocitric acid transport
   isocitric acid [cytosol] <=> isocitric acid [peroxisome]

77. (S)-malate(2-) transport
   (S)-malate [cytosol] + succinate(2-) [mitochondrion] <=> (S)-malate [mitochondrion] + succinate(2-) [cytosol]

78. succinate(2-) transport (1.3.99.1)
   fumarate(2-) [mitochondrion] + succinate(2-) [cytosol] <=> fumarate(2-) [cytosol] + succinate(2-) [mitochondrion]

79. (S)-malate(2-) transport
   (S)-malate [cytosol] + hydrogenphosphate [mitochondrion] => (S)-malate [mitochondrion] + hydrogenphosphate [cytosol]

80. 3-Methyl-2-oxobutanoate transport
   3-methyl-2-oxobutanoate [mitochondrion] => 3-methyl-2-oxobutanoate [cytosol]

81. (S)-3-methyl-2-oxopentanoate transport
   (S)-3-methyl-2-oxopentanoate [cytosol] <=> (S)-3-methyl-2-oxopentanoate [mitochondrion]

82. 3-(methylthio)propionate export
   H+ [cytosol] + 3-(methylthio)propionate [cytosol] <=> H+ [extracellular] + 3-(methylthio)propionate [extracellular]

83. 4-aminobutanoate transport
   4-aminobutanoate [cytosol] <=> 4-aminobutanoate [mitochondrion]

84. 4-Hydroxybenzoate transport
   4-hydroxybenzoate [cytosol] <=> 4-hydroxybenzoate [mitochondrion]

85. 4-Methyl-2-oxopentanoate transport
   4-methyl-2-oxopentanoate [cytosol] <=> 4-methyl-2-oxopentanoate [mitochondrion]

86. 5S.8R-DiHODE export
   5S,8R-DiHODE [cytosol] <=> 5S,8R-DiHODE [extracellular]

87. 5-amino-4-oxopentanoate transport
   5-amino-4-oxopentanoate [cytosol] <=> 5-amino-4-oxopentanoate [mitochondrion]

88. Acetaldehyde transport
   acetaldehyde [mitochondrion] <=> acetaldehyde [cytosol]

89. N-Acetyl-D-glucosamine export
   N-acetyl-D-glucosamine [extracellular] <=> N-acetyl-D-glucosamine [cytosol]

90. holo-[acp] transport
   holo-[acp] [mitochondrion] <=> holo-[acp] [cytosol]

91. D-Galactosyl-(1->3)-1D-myo-inositol export
   alpha-D-galactosyl-(1->3)-1D-myo-inositol [cytosol] <=> alpha-D-galactosyl-(1->3)-1D-myo-inositol [extracellular]

92. S-adenosyl-L-homocysteine zwitterion transport
   S-adenosyl-L-homocysteine zwitterion [cytosol] <=> S-adenosyl-L-homocysteine zwitterion [mitochondrion]

93. 2-oxoglutarate(2-) transport
   2-oxoglutarate [cytosol] <=> 2-oxoglutarate [peroxisome]

94. S-adenosyl-L-methionine zwitterion transport
   S-adenosyl-L-methionine zwitterion [cytosol] <=> S-adenosyl-L-methionine zwitterion [mitochondrion]

95. L-glutamate(1-) transport
   L-aspartate [mitochondrion] + L-glutamate [cytosol] <=> L-aspartate [cytosol] + L-glutamate [mitochondrion]

96. L-glutamate(1-) transport
   L-glutamate [cytosol] <=> L-glutamate [mitochondrion]

97. transport
   AMP(2-) [peroxisome] + ATP(4-) [cytosol] <=> AMP(2-) [cytosol] + ATP(4-) [peroxisome]

98. Galactosylglycerol export
   3-beta-D-galactosyl-sn-glycerol [cytosol] <=> 3-beta-D-galactosyl-sn-glycerol [extracellular]

99. (R.R)-butane-2.3-diol export
   (R,R)-butane-2,3-diol [cytosol] <=> (R,R)-butane-2,3-diol [extracellular]

100. butyrate export
   butyrate [cytosol] + H+ [cytosol] <=> butyrate [extracellular] + H+ [extracellular]

101. carbon dioxide export
   carbon dioxide [extracellular] <=> carbon dioxide [cytosol]

102. carbon dioxide transport
   carbon dioxide [cytosol] <=> carbon dioxide [mitochondrion]

103. carbon dioxide transport
   carbon dioxide [nucleus] <=> carbon dioxide [cytosol]

104. carbon dioxide transport
   carbon dioxide [cytosol] <=> carbon dioxide [endoplasmic reticulum]

105. carbon dioxide transport
   carbon dioxide [cytosol] <=> carbon dioxide [peroxisome]

106. coenzyme A(4-) transport
   coenzyme A(4-) [cytosol] <=> coenzyme A(4-) [endoplasmic reticulum]

107. CMP(2-) transport
   CMP(2-) [mitochondrion] + CTP(4-) [cytosol] + 2 H+ [cytosol] => CMP(2-) [cytosol] + CTP(4-) [mitochondrion] + 2 H+ [mitochondrion]

108. (R)-lactate transport
   H+ [cytosol] + (R)-lactate [cytosol] <=> H+ [mitochondrion] + (R)-lactate [mitochondrion]

109. Epimelibiose export
   epimelibiose [cytosol] <=> epimelibiose [extracellular]

110. ethylene glycol export
   ethylene glycol [extracellular] <=> ethylene glycol [cytosol]

111. Ethanol export
   ethanol [cytosol] <=> ethanol [extracellular]

112. hexanoyl-[acp] transport
   hexanoyl-[acp] [mitochondrion] => hexanoyl-[acp] [cytosol]

113. iron(2+) export
   iron(2+) [extracellular] + 2 H+ [extracellular] <=> iron(2+) [cytosol] + 2 H+ [cytosol]

114. iron(2+) transport
   iron(2+) [cytosol] <=> iron(2+) [mitochondrion]

115. Formate transport
   formate [mitochondrion] <=> formate [cytosol]

116. Formate transport
   formate [cytosol] <=> formate [endoplasmic reticulum]

117. 2-trans.6-trans-farnesyl diphosphate(3-) transport
   2-trans,6-trans-farnesyl diphosphate(3-) [cytosol] <=> 2-trans,6-trans-farnesyl diphosphate(3-) [mitochondrion]

118. 2-trans.6-trans-farnesyl diphosphate(3-) transport
   2-trans,6-trans-farnesyl diphosphate(3-) [cytosol] <=> 2-trans,6-trans-farnesyl diphosphate(3-) [endoplasmic reticulum]

119. D-Fructose export
   D-fructose [extracellular] <=> D-fructose [cytosol]

120. D-Fructose export
   D-fructose [extracellular] + H+ [extracellular] <=> D-fructose [cytosol] + H+ [cytosol]

121. Glycolaldehyde export
   glycolaldehyde [extracellular] <=> glycolaldehyde [cytosol]

122. D-glucose export
   alpha-D-glucose [extracellular] <=> alpha-D-glucose [cytosol]

123. D-glucopyranuronate export
   D-glucopyranuronate [extracellular] <=> D-glucopyranuronate [cytosol]

124. Glyoxylate transport
   glyoxylate [cytosol] <=> glyoxylate [mitochondrion]

125. Glyoxylate transport
   glyoxylate [cytosol] <=> glyoxylate [peroxisome]

126. Glycine betaine export
   glycine betaine [extracellular] + H+ [extracellular] <=> glycine betaine [cytosol] + H+ [cytosol]

127. Glycerol transport
   glycerol [cytosol] => glycerol [mitochondrion]

128. glycine zwitterion transport
   glycine zwitterion [cytosol] <=> glycine zwitterion [mitochondrion]

129. water export
   water [extracellular] <=> water [cytosol]

130. water transport
   water [lipid particle] <=> water [cytosol]

131. water transport
   water [cytosol] <=> water [mitochondrion]

132. water transport
   water [nucleus] <=> water [cytosol]

133. water transport
   water [cytosol] <=> water [endoplasmic reticulum]

134. water transport
   water [peroxisome] <=> water [cytosol]

135. Homogentisate export
   homogentisate [cytosol] <=> homogentisate [extracellular]

136. S-(hydroxymethyl)glutathione(1-) transport
   S-(hydroxymethyl)glutathione(1-) [peroxisome] <=> S-(hydroxymethyl)glutathione(1-) [cytosol]

137. (4-Hydroxyphenyl)acetate export
   (4-hydroxyphenyl)acetate [cytosol] + H+ [cytosol] <=> (4-hydroxyphenyl)acetate [extracellular] + H+ [extracellular]

138. L-isoleucine zwitterion transport
   L-isoleucine zwitterion [mitochondrion] <=> L-isoleucine zwitterion [cytosol]

139. 3-(indol-3-yl)pyruvate export
   3-(indol-3-yl)pyruvate [extracellular] <=> 3-(indol-3-yl)pyruvate [cytosol]

140. Inosine export
   H+ [extracellular] + inosine [extracellular] <=> H+ [cytosol] + inosine [cytosol]

141. isopentenyl diphosphate(3-) transport
   isopentenyl diphosphate [cytosol] <=> isopentenyl diphosphate [mitochondrion]

142. L-leucine zwitterion transport
   L-leucine zwitterion [cytosol] <=> L-leucine zwitterion [mitochondrion]

143. D-Mannose export
   D-mannose [extracellular] <=> D-mannose [cytosol]

144. D-Mannose export
   H+ [extracellular] + D-mannose [extracellular] <=> H+ [cytosol] + D-mannose [cytosol]

145. Melibiitol export
   melibiitol [cytosol] <=> melibiitol [extracellular]

146. Methanol transport
   methanol [cytosol] => methanol [peroxisome]

147. Ammonium export
   ammonium [extracellular] <=> ammonium [cytosol]

148. nitrate export
   nitrate [extracellular] <=> nitrate [cytosol]

149. dioxygen export
   dioxygen [extracellular] <=> dioxygen [cytosol]

150. dioxygen transport
   dioxygen [cytosol] <=> dioxygen [mitochondrion]

151. dioxygen transport
   dioxygen [cytosol] <=> dioxygen [endoplasmic reticulum]

152. methylsterol monooxygenase (1.14.18.9)
   4alpha-hydroxymethyl-5alpha-cholesta-8,24-dien-3beta-ol [endoplasmic reticulum] + 2 ferrocytochrome b5 [cytosol] + 2 H+ [endoplasmic reticulum] + dioxygen [endoplasmic reticulum] => 4alpha-formyl-5alpha-cholesta-8,24-dien-3beta-ol [endoplasmic reticulum] + 2 ferricytochrome b5 [cytosol] + 2 water [endoplasmic reticulum]
   Genes: KJY00865

153. methylsterol monooxygenase (1.14.18.9)
   4alpha-formyl-5alpha-cholesta-8,24-dien-3beta-ol [endoplasmic reticulum] + 2 ferrocytochrome b5 [cytosol] + H+ [endoplasmic reticulum] + dioxygen [endoplasmic reticulum] => 2 ferricytochrome b5 [cytosol] + water [endoplasmic reticulum] + 4alpha-carboxy-5alpha-cholesta-8,24-dien-3beta-ol [endoplasmic reticulum]
   Genes: KJY00865

154. methylsterol monooxygenase (1.14.18.9)
   4alpha-methylzymosterol [endoplasmic reticulum] + 2 ferrocytochrome b5 [cytosol] + 2 H+ [endoplasmic reticulum] + dioxygen [endoplasmic reticulum] => 4alpha-hydroxymethyl-5alpha-cholesta-8,24-dien-3beta-ol [endoplasmic reticulum] + 2 ferricytochrome b5 [cytosol] + water [endoplasmic reticulum]
   Genes: KJY00865

155. methylsterol monooxygenase (1.14.18.9)
   4alpha-formyl-4beta-methyl-5alpha-cholesta-8,24-dien-3beta-ol [endoplasmic reticulum] + 2 ferrocytochrome b5 [cytosol] + H+ [endoplasmic reticulum] + dioxygen [endoplasmic reticulum] => 4beta-methylzymosterol-4alpha-carboxylate [endoplasmic reticulum] + 2 ferricytochrome b5 [cytosol] + water [endoplasmic reticulum]
   Genes: KJY00865

156. methylsterol monooxygenase (1.14.18.9)
   4alpha-hydroxymethyl-4beta-methyl-5alpha-cholesta-8,24-dien-3beta-ol [endoplasmic reticulum] + 2 ferrocytochrome b5 [cytosol] + 2 H+ [endoplasmic reticulum] + dioxygen [endoplasmic reticulum] => 4alpha-formyl-4beta-methyl-5alpha-cholesta-8,24-dien-3beta-ol [endoplasmic reticulum] + 2 ferricytochrome b5 [cytosol] + 2 water [endoplasmic reticulum]
   Genes: KJY00865

157. dioxygen transport
   dioxygen [cytosol] <=> dioxygen [peroxisome]

158. oxaloacetate(2-) transport
   H+ [cytosol] + oxaloacetate(2-) [cytosol] <=> H+ [mitochondrion] + oxaloacetate(2-) [mitochondrion]

159. L-ornithinium(1+) transport
   H+ [cytosol] + L-ornithinium(1+) [mitochondrion] <=> H+ [mitochondrion] + L-ornithinium(1+) [cytosol]

160. D-pantetheine 4'-phosphate(2-) transport
   D-pantetheine 4'-phosphate(2-) [cytosol] <=> D-pantetheine 4'-phosphate(2-) [mitochondrion]

161. adenosine 3'.5'-bismonophosphate(4-) transport
   adenosine 3',5'-bismonophosphate(4-) [cytosol] <=> adenosine 3',5'-bismonophosphate(4-) [mitochondrion]

162. phosphatidate(2-) transport
   phosphatidate [cytosol] <=> phosphatidate [mitochondrion]

163. acyl-CoA transport to peroxisome
   (9Z,12Z)-linoleoyl-CoA [cytosol] + ATP(4-) [cytosol] + 2 water [cytosol] => (9Z,12Z)-linoleate [peroxisome] + ADP(3-) [cytosol] + coenzyme A(4-) [peroxisome] + hydrogenphosphate [cytosol] + 2 H+ [cytosol]

164. tetrahydropteroyltri-L-glutamate(4-) transport
   tetrahydropteroyltri-L-glutamate(4-) [cytosol] <=> tetrahydropteroyltri-L-glutamate(4-) [extracellular]

165. hydrogenphosphate export
   H+ [extracellular] + hydrogenphosphate [extracellular] <=> H+ [cytosol] + hydrogenphosphate [cytosol]

166. hydrogenphosphate transport
   H+ [cytosol] + hydrogenphosphate [cytosol] <=> H+ [mitochondrion] + hydrogenphosphate [mitochondrion]

167. hydrogenphosphate transport
   H+ [cytosol] + hydrogenphosphate [cytosol] <=> H+ [endoplasmic reticulum] + hydrogenphosphate [endoplasmic reticulum]

168. propionate export
   H+ [extracellular] + propionate [cytosol] <=> H+ [cytosol] + propionate [extracellular]

169. propionate export
   propionate [cytosol] <=> propionate [extracellular]

170. propionate transport
   H+ [cytosol] + propionate [cytosol] <=> H+ [mitochondrion] + propionate [mitochondrion]

171. propionate transport
   propionate [cytosol] <=> propionate [mitochondrion]

172. protoporphyrinogen(2-) transport
   protoporphyrinogen(2-) [cytosol] <=> protoporphyrinogen(2-) [mitochondrion]

173. Pyruvate transport
   H+ [cytosol] + pyruvate [cytosol] <=> H+ [mitochondrion] + pyruvate [mitochondrion]

174. Pyruvate transport
   H+ [cytosol] + pyruvate [cytosol] <=> H+ [peroxisome] + pyruvate [peroxisome]

175. (-)-quinate export
   (-)-quinate [extracellular] <=> (-)-quinate [cytosol]

176. D-ribitol export
   D-ribitol [extracellular] <=> D-ribitol [cytosol]

177. D-ribitol export
   H+ [extracellular] + D-ribitol [extracellular] <=> H+ [cytosol] + D-ribitol [cytosol]

178. NADP(3-) transport
   NADP(3-) [cytosol] <=> NADP(3-) [endoplasmic reticulum]

179. NADPH(4-) transport
   NADPH(4-) [cytosol] <=> NADPH(4-) [endoplasmic reticulum]

180. D-sorbitol export
   D-sorbitol [extracellular] <=> D-sorbitol [cytosol]

181. D-sorbitol export
   H+ [extracellular] + D-sorbitol [extracellular] <=> H+ [cytosol] + D-sorbitol [cytosol]

182. L-serine zwitterion transport
   L-serine zwitterion [cytosol] <=> L-serine zwitterion [mitochondrion]

183. Sulfate export
   sulfate [extracellular] <=> sulfate [cytosol]

184. L-sorbopyranose export
   L-sorbopyranose [extracellular] <=> L-sorbopyranose [cytosol]

185. L-sorbopyranose export
   H+ [extracellular] + L-sorbopyranose [extracellular] <=> H+ [cytosol] + L-sorbopyranose [cytosol]

186. succinicate semialdehyde(1-) transport
   succinicate semialdehyde(1-) [cytosol] <=> succinicate semialdehyde(1-) [mitochondrion]

187. hydrogen export
   H+ [cytosol] <=> H+ [extracellular]

188. hydrogen transport
   H+ [nucleus] <=> H+ [cytosol]

189. hydrogen transport
   H+ [cytosol] <=> H+ [endoplasmic reticulum]

190. hydrogen transport
   H+ [cytosol] <=> H+ [peroxisome]

191. (6S)-5.6.7.8-tetrahydrofolate(2-) transport
   (6S)-5,6,7,8-tetrahydrofolate [cytosol] <=> (6S)-5,6,7,8-tetrahydrofolate [mitochondrion]

192. L-threonine zwitterion transport
   L-threonine zwitterion [cytosol] => L-threonine zwitterion [mitochondrion]

193. alpha.alpha-trehalose export
   H+ [extracellular] + alpha,alpha-trehalose [extracellular] <=> H+ [cytosol] + alpha,alpha-trehalose [cytosol]

194. alpha.alpha-trehalose export
   alpha,alpha-trehalose [extracellular] <=> alpha,alpha-trehalose [cytosol]

195. urate export
   Urate C5H4N4O3 [cytosol] <=> Urate C5H4N4O3 [extracellular]

196. L-valine zwitterion transport
   L-valine zwitterion [cytosol] <=> L-valine zwitterion [mitochondrion]

197. vinylbenzene export
   vinylbenzene [cytosol] <=> vinylbenzene [extracellular]

198. Xanthosine export
   H+ [extracellular] + xanthosine [extracellular] <=> H+ [cytosol] + xanthosine [cytosol]

199. zymosterol transport
   zymosterol [lipid particle] <=> zymosterol [cytosol]

200. zymosterol transport
   zymosterol [endoplasmic reticulum] <=> zymosterol [cytosol]

201. O-phosphonato-L-serine export
   O-phosphonato-L-serine [cytosol] => O-phosphonato-L-serine [extracellular]

202. 2-dehydro-D-gluconate export
   2-dehydro-D-gluconate [cytosol] => 2-dehydro-D-gluconate [extracellular]

203. diphosphate(3-) transport
   diphosphate(3-) [peroxisome] <=> diphosphate(3-) [cytosol]

204. diphosphate(3-) export
   diphosphate(3-) [cytosol] => diphosphate(3-) [extracellular]

205. ergosta-5.7.22.24(28)-tetraen-3beta-ol transport
   ergosta-5,7,22,24(28)-tetraen-3beta-ol [cytosol] => ergosta-5,7,22,24(28)-tetraen-3beta-ol [endoplasmic reticulum]

206. hexadecanal export
   hexadecanal [cytosol] => hexadecanal [extracellular]

207. N-acetyl-L-glutamate(2-) transport
   N-acetyl-L-glutamate(2-) [mitochondrion] => N-acetyl-L-glutamate(2-) [cytosol]

208. N-acetyl-L-glutamate(2-) export
   N-acetyl-L-glutamate(2-) [cytosol] => N-acetyl-L-glutamate(2-) [extracellular]

209. cholesterol ester transport
   cholesterol ester [lipid particle] <=> cholesterol ester [cytosol]

210. cholesterol transport
   cholesterol [lipid particle] <=> cholesterol [cytosol]

211. D-Mannitol export
   H+ [extracellular] + D-mannitol [extracellular] <=> H+ [cytosol] + D-mannitol [cytosol]

212. D-Mannitol export
   D-mannitol [cytosol] <=> D-mannitol [extracellular]